Benzoate degradation - Ornithinimicrobium cryptoxanthini
KEGG pathway ocp00362
Organism: Ornithinimicrobium cryptoxanthini (Prokaryotes > Bacteria > Actinomycetota > Ornithinimicrobium)
The steps and any description are KEGG's general ones. This genome's genes are matched to them by orthology.
Class: Metabolism > Xenobiotics biodegradation and metabolism

Catechol meta-cleavage, catechol => acetyl-CoA / 4-methylcatechol => propanoyl-CoA (module M00569, complete in this genome)
(1) Catechol => 2-Hydroxymuconate semialdehyde. Catechol + Oxygen <=> 2-Hydroxymuconate semialdehyde (R00816, EC 1.13.11.2). Catalysed by catechol 2,3-dioxygenase: NF557_06960.
(2) 2-Hydroxymuconate semialdehyde => 2-Hydroxymuconate. 2-Hydroxymuconate semialdehyde + NAD+ + H2O <=> 2-Hydroxymuconate + NADH + H+ (R02762, EC 1.2.1.85). Catalysed by aminomuconate-semialdehyde/2-hydroxymuconate-6-semialdehyde dehydrogenase: NF557_14850, NF557_15610.
(3) 2-Hydroxymuconate <=> gamma-Oxalocrotonate (R03966, EC 5.3.2.6). Catalysed by 4-oxalocrotonate tautomerase: NF557_15595.
(4) gamma-Oxalocrotonate => 2-Hydroxy-2,4-pentadienoate. gamma-Oxalocrotonate <=> 2-Hydroxy-2,4-pentadienoate + CO2 (R02602, EC 4.1.1.77). Catalysed by 2-oxo-3-hexenedioate decarboxylase: NF557_14855, NF557_15600.
- Alternative to steps 2-4: 2-Hydroxymuconate semialdehyde => 2-Hydroxy-2,4-pentadienoate. 2-Hydroxy-2,4-pentadienoate + Formate <=> 2-Hydroxymuconate semialdehyde + H2O (R02604, EC 3.7.1.9). Catalysed by 2-hydroxymuconate-semialdehyde hydrolase: NF557_14820.
(5) 2-Hydroxy-2,4-pentadienoate => 4-Hydroxy-2-oxopentanoate. 2-Hydroxy-2,4-pentadienoate + H2O <=> 4-Hydroxy-2-oxopentanoate (R02601, EC 4.2.1.80). Catalysed by 2-keto-4-pentenoate hydratase: NF557_14830, NF557_14870, NF557_15605.
(6) 4-Hydroxy-2-oxopentanoate => Pyruvate + Acetaldehyde. Acetaldehyde + Pyruvate <=> 4-Hydroxy-2-oxopentanoate (R00750, EC 4.1.3.39). Catalysed by 4-hydroxy 2-oxovalerate aldolase: dmpG (NF557_14860), dmpG (NF557_15615).
(7) Acetaldehyde <=> Acetyl-CoA. Acetaldehyde + CoA + NAD+ <=> Acetyl-CoA + NADH + H+ (R00228, EC 1.2.1.10). Catalysed by acetaldehyde dehydrogenase: NF557_14865, NF557_15620.
(8) New starting compound: 4-Methylcatechol => 2-Hydroxy-5-methyl-cis,cis-muconic semialdehyde. 4-Methylcatechol + Oxygen <=> 2-Hydroxy-5-methyl-cis,cis-muconic semialdehyde (R05295, EC 1.13.11.2). Catalysed by catechol 2,3-dioxygenase: NF557_06960.
(9) 2-Hydroxy-5-methyl-cis,cis-muconic semialdehyde => 2-Hydroxy-5-methyl-cis,cis-muconate. 2-Hydroxy-5-methyl-cis,cis-muconic semialdehyde + NAD+ + H2O <=> 2-Hydroxy-5-methyl-cis,cis-muconate + NADH + H+ (R05353, EC 1.2.1.85). Catalysed by aminomuconate-semialdehyde/2-hydroxymuconate-6-semialdehyde dehydrogenase: NF557_14850, NF557_15610.
(10) 2-Hydroxy-5-methyl-cis,cis-muconate <=> 2-Oxo-5-methyl-cis-muconate (R05389, EC 5.3.2.6). Catalysed by 4-oxalocrotonate tautomerase: NF557_15595.
(11) 2-Oxo-5-methyl-cis-muconate => 2-Hydroxy-cis-hex-2,4-dienoate. 2-Oxo-5-methyl-cis-muconate <=> 2-Hydroxy-cis-hex-2,4-dienoate + CO2 (R05374, EC 4.1.1.77). Catalysed by 2-oxo-3-hexenedioate decarboxylase: NF557_14855, NF557_15600.
- Alternative to steps 9-11: 2-Hydroxy-5-methyl-cis,cis-muconic semialdehyde => 2-Hydroxy-cis-hex-2,4-dienoate. 2-Hydroxy-5-methyl-cis,cis-muconic semialdehyde + H2O <=> Formate + 2-Hydroxy-cis-hex-2,4-dienoate (R05865, EC 3.7.1.9). Catalysed by 2-hydroxymuconate-semialdehyde hydrolase: NF557_14820.
(12) 2-Hydroxy-cis-hex-2,4-dienoate => 4-Hydroxy-2-oxohexanoic acid. Reaction R05864. No gene is listed for this step.
(13) 4-Hydroxy-2-oxohexanoic acid => Pyruvate + Propanal. Reaction R05298. No gene is listed for this step.
(14) Propanal => Propanoyl-CoA. Reaction R09097. No gene is listed for this step.

Catechol ortho-cleavage, catechol => 3-oxoadipate (module M00568, partly present)
(1) Catechol => cis,cis-Muconate. Catechol + Oxygen <=> cis,cis-Muconate (R00817, EC 1.13.11.1). Catalysed by catechol 1,2-dioxygenase: catA (NF557_05675).
(2) cis,cis-Muconate <=> (S)-5-Oxo-2,5-dihydrofuran-2-acetate. Reaction R06989. No gene is listed for this step.
(3) (S)-5-Oxo-2,5-dihydrofuran-2-acetate <=> 2-Oxo-2,3-dihydrofuran-5-acetate (R06990, EC 5.3.3.4). Catalysed by muconolactone D-isomerase: catC (NF557_05680).
(4) 2-Oxo-2,3-dihydrofuran-5-acetate => 3-Oxoadipate. 2-Oxo-2,3-dihydrofuran-5-acetate + H2O <=> 3-Oxoadipate (R02991, EC 3.1.1.24). Catalysed by 3-oxoadipate enol-lactonase: pcaD (NF557_05690).

Further reactions
- Cyclohexane-1-carboxylate => trans-4-Hydroxycyclohexanecarboxylate. Cyclohexane-1-carboxylate + 2 Reduced ferredoxin + Oxygen + 2 H+ <=> trans-4-Hydroxycyclohexanecarboxylate + 2 Oxidized ferredoxin + H2O (R13327, EC 1.14.15.40). Catalysed by 3-phenylpropionate/trans-cinnamate dioxygenase ferredoxin reductase component: NF557_06970.
- Glutaryl-CoA => Crotonoyl-CoA. Glutaryl-CoA + Electron-transferring flavoprotein <=> Crotonoyl-CoA + Reduced electron-transferring flavoprotein + CO2 (R02488, EC 1.3.8.6). Catalysed by glutaryl-CoA dehydrogenase: NF557_13200, NF557_13575.
- Crotonoyl-CoA => (S)-3-Hydroxybutanoyl-CoA. (S)-3-Hydroxybutanoyl-CoA <=> Crotonoyl-CoA + H2O (R03026, EC 4.2.1.17). Catalysed by enoyl-CoA hydratase: NF557_13450.
- (S)-3-Hydroxybutanoyl-CoA => Acetoacetyl-CoA. (S)-3-Hydroxybutanoyl-CoA + NADP+ <=> Acetoacetyl-CoA + NADPH + H+ (R01976, EC 1.1.1.157). Catalysed by 3-hydroxybutyryl-CoA dehydrogenase: NF557_00810, NF557_13875.
- Acetoacetyl-CoA => Acetyl-CoA. 2 Acetyl-CoA <=> CoA + Acetoacetyl-CoA (R00238, EC 2.3.1.9). Catalysed by acetyl-CoA C-acetyltransferase: NF557_03365, NF557_05685, NF557_13530, NF557_14300.
- 3-Sulfocatechol => 2-Hydroxymuconate. 3-Sulfocatechol + Oxygen + H2O <=> 2-Hydroxymuconate + Sulfite (R07795, EC 1.13.11.2). Catalysed by catechol 2,3-dioxygenase: NF557_06960.

Modules complete in this genome
- Catechol meta-cleavage, catechol => acetyl-CoA / 4-methylcatechol => propanoyl-CoA (M00569)
